Organism: Setaria viridis
Source: MapMan bin assignment (PLAZA 5.0)

Genes assigned to this bin (2):
- LOC117839315 (protein PHYTOCHROME-DEPENDENT LATE-FLOWERING)
- LOC117857959 (uncharacterized LOC117857959)

MapMan bin: RNA biosynthesis > RNA polymerase II-dependent transcription > transcription co-activation > SAGA complex > SPT recruitment module > component SPT20/ADA5
Identifier: 15.3.4.3.3.3
Parent bin: RNA biosynthesis > RNA polymerase II-dependent transcription > transcription co-activation > SAGA complex > SPT recruitment module
